Organism: Sorghum bicolor

Inferred computationally, by protein orthology, from the curated rice pathway; names of forms and residue numbers follow that pathway's proteins.

Steps in order:

Reaction 1: acetolactate synthase
Reaction: 2 PYR → 2-acetolactate + CO2
Compartment: cytosol
Catalysed by: acetolactate synthase, acetolactate synthase activity (EC 2.2.1.6)
Where:
  PYR = pyruvate
  2-acetolactate = (2S)-2-hydroxy-2-methyl-3-oxobutanoic acid
  acetolactate synthase = any of LOC8056510, LOC8056085, LOC8084050, SORBI_3002G429000, LOC110436275, LOC8075118, LOC8084715, LOC8076982
Next: step 2

Reaction 2: ketol-acid reductoisomerase
Reaction: 2-acetolactate + NADPH + H+ → 2,3-dihydroxy-isovalerate + NADP+
Compartment: cytosol
Catalysed by: ketol-acid reductoisomerase, ketol-acid reductoisomerase activity (EC 1.1.1.86)
Where:
  2,3-dihydroxy-isovalerate = (R)-2,3-dihydroxy-3-methylbutanoic acid
  ketol-acid reductoisomerase = any of LOC8083782, LOC8058252
Next: step 3

Reaction 3: dihydroxy-acid dehydratase
Reaction: 2,3-dihydroxy-isovalerate → H2O + KIV
Compartment: cytosol
Catalysed by: LOC8057977, dihydroxy-acid dehydratase activity (EC 4.2.1.9)
Where:
  KIV = 3-methyl-2-oxobutanoate
Next: step 4
Leads on, in another pathway, to: 2-isopropylmalate synthase; Branched-chain amino acid aminotransferase

Reaction 4: branched-chain amino acid aminotransferase - reverse
Reaction: L-Glu + KIV → L-Val + 2OG
Compartment: cytosol
Where:
  L-Glu = L-glutamate(1-)
  L-Val = L-valine zwitterion
  2OG = 2-oxoglutarate(2-)

Genes (11): LOC110436275, LOC8056085, LOC8056510, LOC8057977, LOC8058252, LOC8075118, LOC8076982, LOC8083782, LOC8084050, LOC8084715, SORBI_3002G429000

These steps make up the pathway: Valine biosynthesis
Plant Reactome R-SBI-1119600; GO: L-valine biosynthetic process (GO:0009099)

Part of: Amino acid biosynthesis